Organism: Dioscorea dumetorum
Source: MapMan bin assignment (PLAZA 5.0)

Membrane factor (1):
DDU506G0208

ECHIDNA-YIP complex (7):
DDU124G0017 DDU257G0002 DDU445G0061 DDU521G0325 DDU526G0027 DDU879G0456 DDU889G0007

MapMan bin: Vesicle trafficking > exocytic trafficking > secretory vesicle trafficking
Identifier: 22.5.3
Parent bin: Vesicle trafficking > exocytic trafficking
Child terms with annotated genes: Vesicle trafficking > exocytic trafficking > secretory vesicle trafficking > membrane trafficking factor (GFS9) (1); Vesicle trafficking > exocytic trafficking > secretory vesicle trafficking > ECHIDNA-YIP trafficking complex (7)
